L-arginine biosynthesis in Eremothecium sinecaudum

Class: Amino-acid biosynthesis. Proteins placed by automatic annotation (unreviewed entries).

Sub-pathway: L-arginine from L-ornithine and carbamoyl phosphate
Step 3 of 3: argininosuccinate lyase (EC 4.3.2.1). Genes: AW171_hschr74159 (A0A109UY12)
  2-(N(omega)-L-arginino)succinate = fumarate + L-arginine [RHEA:24020]

Sub-pathway: N(2)-acetyl-L-ornithine from L-glutamate
Step 1 of 4: amino-acid N-acetyltransferase (EC 2.3.1.1). Genes: AW171_hschr21089 (A0A109UY42)
  L-glutamate + acetyl-CoA = N-acetyl-L-glutamate + CoA + H(+) [RHEA:24292]
Step 1 of 4: amino-acid N-acetyltransferase (EC 2.3.1.1); glutamate N-acetyltransferase (EC 2.3.1.35). Genes: AW171_hschr42813 (A0A0X8HSZ4)
  L-glutamate + acetyl-CoA = N-acetyl-L-glutamate + CoA + H(+) [RHEA:24292]
  N(2)-acetyl-L-ornithine + L-glutamate = N-acetyl-L-glutamate + L-ornithine [RHEA:15349]
Step 2 of 4: acetylglutamate kinase (EC 2.7.2.8). Genes: AW171_hschr31851 (A0A0X8HR90)
  N-acetyl-L-glutamate + ATP = N-acetyl-L-glutamyl 5-phosphate + ADP [RHEA:14629]

Not placed at a step:
Other members. Genes: AW171_hschr2907 (A0A120K181)
